Organism: Oryza alta
Source: MapMan bin assignment (PLAZA 5.0)

Genes assigned to this bin (8):
GWHGAZTO049646, GWHGAZTO098796, GWHGAZTO074732, GWHGAZTO044928, GWHGAZTO052395, GWHGAZTO024621, GWHGAZTO092452, GWHGAZTO096222

MapMan bin: Carbohydrate metabolism > oxidative pentose phosphate pathway > oxidative phase > 6-phosphogluconolactonase
Identifier: 3.9.1.2
Parent bin: Carbohydrate metabolism > oxidative pentose phosphate pathway > oxidative phase
